L-lysine biosynthesis via DAP pathway in Aliirhizobium smilacinae

Class: Amino-acid biosynthesis. Proteins placed by automatic annotation (unreviewed entries).

Sub-pathway: (S)-tetrahydrodipicolinate from L-aspartate
Step 1 of 4: aspartate kinase (EC 2.7.2.4). Genes: FHP24_28010 (A0A5C4X879)
  L-aspartate + ATP = 4-phospho-L-aspartate + ADP [RHEA:23776]
Step 2 of 4: aspartate-semialdehyde dehydrogenase (EC 1.2.1.11). Genes: asd (FHP24_25345, A0A5C4XAY2)
  L-aspartate 4-semialdehyde + phosphate + NADP(+) = 4-phospho-L-aspartate + NADPH + H(+) [RHEA:24284]
Step 3 of 4: 4-hydroxy-tetrahydrodipicolinate synthase (EC 4.3.3.7). Genes: dapA (FHP24_04840, A0A5C4XQ16)
  L-aspartate 4-semialdehyde + pyruvate = (2S,4S)-4-hydroxy-2,3,4,5-tetrahydrodipicolinate + H2O + H(+) [RHEA:34171]
Step 4 of 4: 4-hydroxy-tetrahydrodipicolinate reductase (EC 1.17.1.8). Genes: dapB (FHP24_10070, A0A5C4XT15)
  (S)-2,3,4,5-tetrahydrodipicolinate + NAD(+) + H2O = (2S,4S)-4-hydroxy-2,3,4,5-tetrahydrodipicolinate + NADH + H(+) [RHEA:35323]
  (S)-2,3,4,5-tetrahydrodipicolinate + NADP(+) + H2O = (2S,4S)-4-hydroxy-2,3,4,5-tetrahydrodipicolinate + NADPH + H(+) [RHEA:35331]

Sub-pathway: LL-2,6-diaminopimelate from (S)-tetrahydrodipicolinate (succinylase route)
Step 1 of 3: 2,3,4,5-tetrahydropyridine-2,6-dicarboxylate N-succinyltransferase (EC 2.3.1.117). Genes: dapD (FHP24_08765, A0A5C4XRQ9)
  (S)-2,3,4,5-tetrahydrodipicolinate + succinyl-CoA + H2O = (S)-2-succinylamino-6-oxoheptanedioate + CoA [RHEA:17325]
Step 3 of 3: succinyl-diaminopimelate desuccinylase (EC 3.5.1.18). Genes: dapE (FHP24_08770, A0A5C4XSX8)
  N-succinyl-(2S,6S)-2,6-diaminopimelate + H2O = (2S,6S)-2,6-diaminopimelate + succinate [RHEA:22608]

Sub-pathway: DL-2,6-diaminopimelate from LL-2,6-diaminopimelate
Step 1 of 1: diaminopimelate epimerase (EC 5.1.1.7). Genes: dapF (FHP24_24075, A0A5C4XBT6)
  (2S,6S)-2,6-diaminopimelate = meso-2,6-diaminopimelate [RHEA:15393]

Sub-pathway: L-lysine from DL-2,6-diaminopimelate
Step 1 of 1: diaminopimelate decarboxylase (EC 4.1.1.20). Genes: lysA (FHP24_23335, A0A5C4XD12)
  meso-2,6-diaminopimelate + H(+) = L-lysine + CO2 [RHEA:15101]
